A KEGG organism pathway
Organism: Pectobacterium punjabense (Prokaryotes > Bacteria > Enterobacteria > Pectobacterium)
Derived from the reference map by orthology, which does not show that the pathway is active here.

[Reactions]
Propenoyl-CoA <=> 3-Hydroxypropionyl-CoA. 3-Hydroxypropionyl-CoA <=> Propenoyl-CoA + H2O (R03045, EC 4.2.1.17). Catalysed by 3-hydroxyacyl-CoA dehydrogenase / enoyl-CoA hydratase / 3-hydroxybutyryl-CoA epimerase: fadJ (E2566_14730); 3-hydroxyacyl-CoA dehydrogenase / enoyl-CoA hydratase / 3-hydroxybutyryl-CoA epimerase / enoyl-CoA isomerase: fadB (E2566_01135).
3-Oxopropanoate => Acetyl-CoA. 3-Oxopropanoate + CoA + NAD+ <=> Acetyl-CoA + CO2 + NADH + H+ (R00705, EC 1.2.1.18, 1.2.1.27). Catalysed by malonate-semialdehyde dehydrogenase (acetylating) / methylmalonate-semialdehyde dehydrogenase: E2566_07325.
3-Oxopropanoate => Acetyl-CoA. 3-Oxopropanoate + CoA + NADP+ <=> Acetyl-CoA + CO2 + NADPH + H+ (R00706, EC 1.2.1.18). Catalysed by malonate-semialdehyde dehydrogenase (acetylating) / methylmalonate-semialdehyde dehydrogenase: E2566_07325.
beta-Alanine <=> 3-Oxopropanoate. beta-Alanine + 2-Oxoglutarate <=> 3-Oxopropanoate + L-Glutamate (R00908, EC 2.6.1.19). Catalysed by 4-aminobutyrate aminotransferase: E2566_11720.
beta-Alanine => Pantothenate. ATP + (R)-Pantoate + beta-Alanine <=> AMP + Diphosphate + Pantothenate (R02473, EC 6.3.2.1). Catalysed by pantoate--beta-alanine ligase: panC (E2566_16095).
L-Aspartate => beta-Alanine. L-Aspartate <=> beta-Alanine + CO2 (R00489, EC 4.1.1.11). Catalysed by aspartate 1-decarboxylase: panD (E2566_16100).
4-Aminobutyraldehyde => 4-Aminobutanoate. 4-Aminobutyraldehyde + NAD+ + H2O <=> 4-Aminobutanoate + NADH + H+ (R02549, EC 1.2.1.19). Catalysed by aminobutyraldehyde dehydrogenase: patD (E2566_07660).

Name of this pathway: beta-Alanine metabolism - Pectobacterium punjabense
KEGG pathway ppuj00410
Class: Metabolism > Metabolism of other amino acids
